Organism: Beta vulgaris
Source: MapMan bin assignment (PLAZA 5.0)

Genes assigned to this bin (1):
- EL10Ac5g11739

MapMan bin: External stimuli response > light > UV-A/blue light > phototropin-mediated photoperception > phototropin signalling factor (RPT2)
Identifier: 26.1.2.2.4
Parent bin: External stimuli response > light > UV-A/blue light > phototropin-mediated photoperception
